Organism: Mycolicibacterium madagascariense. Proteins placed by automatic annotation (unreviewed entries).

Member: purine-nucleoside phosphorylase (EC 2.4.2.1). Genes: MMAD_13700 (A0A7I7XCL5)
  a purine 2'-deoxy-D-ribonucleoside + phosphate = a purine nucleobase + 2-deoxy-alpha-D-ribose 1-phosphate [RHEA:36431]

Pathway: purine nucleoside salvage (purine metabolism) in Mycolicibacterium madagascariense.
